L-homocysteine biosynthesis in Natrialba asiatica DSM 12278

Class: Amino-acid biosynthesis. Proteins placed by automatic annotation (unreviewed entries).

Sub-pathway: L-homocysteine from S-adenosyl-L-homocysteine
Step 1 of 1: adenosylhomocysteinase (EC 3.13.2.1). Genes: ahcY (C481_17970, M0AKD0)
  S-adenosyl-L-homocysteine + H2O = L-homocysteine + adenosine [RHEA:21708]
